A KEGG organism pathway
Organism: Callithrix jacchus (white-tufted-ear marmoset) (Eukaryotes > Animals > Mammals > Primates)
The steps and any description are KEGG's general ones. This genome's genes are matched to them by orthology.

Interactions and regulation (reference wiring, genes placed by orthology):
Key: -> activation, -| inhibition, => induced expression, =| repressed expression, --- binding, -+- dissociation, ..> indirect effect, -/- lost interaction, ... state change.
PTPRC -> HCK/LYN (dephosphorylation)
HCK/LYN -> FCGR1A; FCGR2A; LOC100387926; GAB2 (phosphorylation)
GAB2 --- PIK3CA group (PIK3CA, PIK3CB, PIK3CD, PIK3R2, PIK3R1, PIK3R3)
PIK3CA group -> PLCG1/PLCG2 (binding/association)
PIK3CA group -> the complex of DNM2 + AMPH/100392436 [AMPH]/100407797 [AMPH] (indirect effect)
PIK3CA group -> Phosphatidylinositol-3,4,5-trisphosphate
Phosphatidylinositol-3,4,5-trisphosphate --- PLCG1/PLCG2
Phosphatidylinositol-3,4,5-trisphosphate -> PLD1/PLD2; AKT1/AKT3/AKT2
Phosphatidylinositol-3,4,5-trisphosphate -> MYO10 (indirect effect)
AKT1/AKT3/AKT2 -> RPS6KB2/RPS6KB1
PLCG1/PLCG2 -> D-myo-Inositol 1,4,5-trisphosphate; Diacylglycerol
Diacylglycerol -> PRKCD/PRKCE
PRKCD/PRKCE -| MARCKS group (MARCKS, MARCKSL1, 100387829 [MARCKSL1], 100896145 [MARCKSL1]) (phosphorylation)
PRKCD/PRKCE -> RAF1; PLA2G6
RAF1 -> MAP2K1 (phosphorylation)
MAP2K1 -> MAPK1/MAPK3 (phosphorylation)
MAPK1/MAPK3 -> PLA2G4F group (PLA2G4F, PLA2G4D, PLA2G4E, PLA2G4A, PLA2G4B)
PLA2G4F group -> Arachidonate
PLA2G6 -> Arachidonate
PLD1/PLD2 -> SPHK2/SPHK1
PLD1/PLD2 -> Phosphatidate
Phosphatidate -> PIP5K1C/PIP5K1B/PIP5K1A; PLPP2 group (PLPP2, PLPP1, PLPP3, LOC100410701)
PLPP2 group -> Diacylglycerol
PIP5K1C/PIP5K1B/PIP5K1A -> 1-Phosphatidyl-D-myo-inositol 4,5-bisphosphate
1-Phosphatidyl-D-myo-inositol 4,5-bisphosphate --- GSN/SCIN/100410236 [GSN] (indirect effect)
1-Phosphatidyl-D-myo-inositol 4,5-bisphosphate -> WAS
WAS -> ACTR2 group (ACTR2, ACTR3, ACTR3B, ARPC5L, ARPC5, ARPC4, ARPC3, ARPC1B, ARPC1A, ARPC2, 100398433 [ARPC3], 100399283 [ARPC3], 100406997 [ARPC3], 100409219 [ARPC3], 128929325 [ARPC3], 100402441 [ARPC1A_B], 128932462 [ARPC1A_B])
SPHK2/SPHK1 -> Sphingosine 1-phosphate
LOC100387926 --- SYK
LOC100387926 --- CRKL/CRK (indirect effect)
SYK -> PIK3CA group; PLCG1/PLCG2 (phosphorylation)
SYK -> PLD1/PLD2; ARF6; VAV2/VAV1/VAV3 (indirect effect)
ARF6 -> PLD1/PLD2; PIP5K1C/PIP5K1B/PIP5K1A
VAV2/VAV1/VAV3 -> RAC1/RAC2/100895294 [RAC1]
VAV2/VAV1/VAV3 -> CDC42 (indirect effect)
CDC42 -> the complex of WAS + VASP/LOC100407817
RAC1/RAC2/100895294 [RAC1] -> PIP5K1C/PIP5K1B/PIP5K1A; PAK1
RAC1/RAC2/100895294 [RAC1] -> WASF1/WASF2/WASF3; ARF6 (indirect effect)
WASF1/WASF2/WASF3 -> ACTR2 group
PAK1 -> LIMK1/LIMK2 (phosphorylation)
LIMK1/LIMK2 -| CFL2/CFL1 (phosphorylation)
CRKL/CRK -> DOCK1 (binding/association)
DOCK1 -> RAC1/RAC2/100895294 [RAC1]
FCGR2A --- SYK
FCGR2A --- CRKL/CRK (indirect effect)
FCGR1A --- SYK
FCGR1A --- CRKL/CRK (indirect effect)
FCGR2B --- INPP5D/INPPL1
LAT --- PIK3CA group
LOC103793556 -> FCGR1A; FCGR2A; LOC100387926 (binding/association)
Calcium cation -> PRKCA/PRKCB/PRKCG; GSN/SCIN/100410236 [GSN]
PRKCA/PRKCB/PRKCG -> PLA2G6; NCF1
ASAP2/ASAP1/ASAP3 -> ARF6

Genes:
LOC103793556 (103793556): immunoglobulin heavy variable 1-18 [K06856]
FCGR1A (100393738): high affinity immunoglobulin gamma Fc receptor I isoform X2 [K06498]
FCGR2A (100387574): low affinity immunoglobulin gamma Fc region receptor II-a isoform X2 [K06472]
LOC100387926 (100387926): low affinity immunoglobulin gamma Fc region receptor III-A-like isoform X1 [K06463]
PTPRC (100385061): receptor-type tyrosine-protein phosphatase C isoform X3 [K06478; EC 3.1.3.48]
HCK (100389637): tyrosine-protein kinase HCK isoform X4 [K08893; EC 2.7.10.2]
LYN (100390096): tyrosine-protein kinase Lyn isoform X1 [K05854; EC 2.7.10.2]
SYK (100394657): tyrosine-protein kinase SYK isoform X1 [K05855; EC 2.7.10.2]
PIK3CA (100403494): phosphatidylinositol 4,5-bisphosphate 3-kinase catalytic subunit alpha isoform [K00922; EC 2.7.1.153]
PIK3CB (100391655): phosphatidylinositol 4,5-bisphosphate 3-kinase catalytic subunit beta isoform isoform X2 [K00922; EC 2.7.1.153]
PIK3CD (100398849): phosphatidylinositol 4,5-bisphosphate 3-kinase catalytic subunit delta isoform isoform X1 [K00922; EC 2.7.1.153]
PIK3R2 (100406689): phosphatidylinositol 3-kinase regulatory subunit beta [K02649]
PIK3R1 (100392639): phosphatidylinositol 3-kinase regulatory subunit alpha isoform X2 [K02649]
PIK3R3 (100414659): phosphatidylinositol 3-kinase regulatory subunit gamma isoform X2 [K02649]
AKT1 (100404447): RAC-alpha serine/threonine-protein kinase isoform X1 [K04456; EC 2.7.11.1]
AKT3 (100399039): RAC-gamma serine/threonine-protein kinase isoform X6 [K04456; EC 2.7.11.1]
AKT2 (100388080): RAC-beta serine/threonine-protein kinase isoform X1 [K04456; EC 2.7.11.1]
RPS6KB2 (100397180): ribosomal protein S6 kinase beta-2 [K04688; EC 2.7.11.1]
RPS6KB1 (100409247): ribosomal protein S6 kinase beta-1 isoform X3 [K04688; EC 2.7.11.1]
PLCG1 (100397497): 1-phosphatidylinositol 4,5-bisphosphate phosphodiesterase gamma-1 [K01116; EC 3.1.4.11]
PLCG2 (100390347): 1-phosphatidylinositol 4,5-bisphosphate phosphodiesterase gamma-2 [K05859; EC 3.1.4.11]
PRKCD (100395399): protein kinase C delta type [K06068; EC 2.7.11.13]
PRKCE (100388620): protein kinase C epsilon type isoform X1 [K18050; EC 2.7.11.13]
RAF1 (100415300): RAF proto-oncogene serine/threonine-protein kinase isoform X1 [K04366; EC 2.7.11.1]
MAP2K1 (100387394): dual specificity mitogen-activated protein kinase kinase 1 isoform X1 [K04368; EC 2.7.12.2]
MAPK1 (100400700): mitogen-activated protein kinase 1 [K04371; EC 2.7.11.24]
MAPK3 (100404815): mitogen-activated protein kinase 3 [K04371; EC 2.7.11.24]
PLA2G4F (100391709): LOW QUALITY PROTEIN: cytosolic phospholipase A2 zeta [K16342; EC 3.1.1.4]
PLA2G4D (100400789): cytosolic phospholipase A2 delta [K16342; EC 3.1.1.4]
PLA2G4E (100401154): cytosolic phospholipase A2 epsilon [K16342; EC 3.1.1.4]
PLA2G4A (100402439): cytosolic phospholipase A2 isoform X1 [K16342; EC 3.1.1.4]
PLA2G4B (118142760): cytosolic phospholipase A2 beta isoform X6 [K16342; EC 3.1.1.4]
PLA2G6 (100415535): 85/88 kDa calcium-independent phospholipase A2 isoform X1 [K16343; EC 3.1.1.4]
MARCKS (100400860): myristoylated alanine-rich C-kinase substrate [K12561]
100387829: MARCKS-related protein [K13536]
100896145: MARCKS-related protein-like [K13536]
MARCKSL1 (100410948): MARCKS-related protein [K13536]
PLD1 (100397093): phospholipase D1 isoform X1 [K01115; EC 3.1.4.4]
PLD2 (100391217): phospholipase D2 isoform X1 [K01115; EC 3.1.4.4]
PLPP2 (100410546): phospholipid phosphatase 2 isoform X1 [K01080; EC 3.1.3.4, 3.1.3.113, 3.1.3.114, 3.1.3.115]
LOC100410701 (100410701): phospholipid phosphatase 2-like isoform X1 [K01080; EC 3.1.3.4, 3.1.3.113, 3.1.3.114, 3.1.3.115]
PLPP1 (100401080): phospholipid phosphatase 1 isoform X4 [K01080; EC 3.1.3.4, 3.1.3.113, 3.1.3.114, 3.1.3.115]
PLPP3 (100395846): phospholipid phosphatase 3 [K01080; EC 3.1.3.4, 3.1.3.113, 3.1.3.114, 3.1.3.115]
SPHK2 (100387720): sphingosine kinase 2 isoform X1 [K04718; EC 2.7.1.91]
SPHK1 (100406587): sphingosine kinase 1 [K04718; EC 2.7.1.91]
PRKCA (100391814): protein kinase C alpha type [K02677; EC 2.7.11.13]
PRKCB (100410136): protein kinase C beta type isoform X1 [K19662; EC 2.7.11.13]
PRKCG (100404028): protein kinase C gamma type isoform X1 [K19663; EC 2.7.11.13]
NCF1 (100402613): neutrophil cytosol factor 1 isoform X1 [K08011]
GSN (100401564): gelsolin isoform X1 [K05768]
SCIN (100398485): scinderin [K05768]
100410236: gelsolin-like [K05768]
VAV2 (100406408): guanine nucleotide exchange factor VAV2 isoform X1 [K05730]
VAV1 (100388432): proto-oncogene vav [K05730]
VAV3 (100390165): guanine nucleotide exchange factor VAV3 isoform X4 [K05730]
CDC42 (100404291): cell division control protein 42 homolog isoform X1 [K04393]
WAS (100412947): actin nucleation-promoting factor WAS [K05747]
LOC100407817 (100407817): vasodilator-stimulated phosphoprotein [K06274]
VASP (100399553): vasodilator-stimulated phosphoprotein isoform X1 [K06274]
ACTR2 (100392731): actin-related protein 2 isoform X1 [K17260]
ACTR3 (100396552): actin-related protein 3 isoform X1 [K18584]
ACTR3B (100400303): actin-related protein 3B isoform X1 [K18584]
ARPC1B (100410640): actin-related protein 2/3 complex subunit 1B [K05757]
ARPC1A (100391527): actin-related protein 2/3 complex subunit 1A isoform X1 [K05757]
100402441: actin-related protein 2/3 complex subunit 1A-like [K05757]
128932462: actin-related protein 2/3 complex subunit 1B-like [K05757]
ARPC2 (100386903): actin-related protein 2/3 complex subunit 2 isoform X1 [K05758]
100398433: actin-related protein 2/3 complex subunit 3 [K05756]
ARPC3 (100399830): actin-related protein 2/3 complex subunit 3 isoform X1 [K05756]
100399283: actin-related protein 2/3 complex subunit 3-like [K05756]
100406997: actin-related protein 2/3 complex subunit 3-like [K05756]
100409219: actin-related protein 2/3 complex subunit 3-like [K05756]
128929325: actin-related protein 2/3 complex subunit 3-like [K05756]
ARPC4 (100894431): actin-related protein 2/3 complex subunit 4 isoform X1 [K05755]
ARPC5L (100387679): actin-related protein 2/3 complex subunit 5-like protein [K05754]
ARPC5 (100398201): actin-related protein 2/3 complex subunit 5 [K05754]
RAC1 (100404109): ras-related C3 botulinum toxin substrate 1 isoform X1 [K04392]
100895294: LOW QUALITY PROTEIN: ras-related C3 botulinum toxin substrate 1-like [K04392]
RAC2 (100395636): ras-related C3 botulinum toxin substrate 2 [K07860]
WASF1 (100403045): actin-binding protein WASF1 isoform X1 [K05753]
WASF2 (100391469): actin-binding protein WASF2 [K05748]
WASF3 (100388335): actin-binding protein WASF3 isoform X1 [K06083]
PAK1 (100392970): serine/threonine-protein kinase PAK 1 [K04409; EC 2.7.11.1]
LIMK1 (100395466): LIM domain kinase 1 isoform X1 [K05743; EC 2.7.11.1]
LIMK2 (100396965): LIM domain kinase 2 isoform X2 [K05744; EC 2.7.11.1]
CFL2 (100397668): cofilin-2 isoform X1 [K05765]
CFL1 (103796391): cofilin-1 isoform X1 [K05765]
PIP5K1C (100397115): phosphatidylinositol 4-phosphate 5-kinase type-1 gamma isoform X1 [K00889; EC 2.7.1.68]
PIP5K1B (100398292): phosphatidylinositol 4-phosphate 5-kinase type-1 beta isoform X1 [K00889; EC 2.7.1.68]
PIP5K1A (100398080): phosphatidylinositol 4-phosphate 5-kinase type-1 alpha isoform X6 [K00889; EC 2.7.1.68]
ARF6 (100409406): ADP-ribosylation factor 6 [K07941]
CRKL (100390206): crk-like protein [K04438]
CRK (100399916): adapter molecule crk isoform X1 [K04438]
DOCK1 (100411936): dedicator of cytokinesis protein 1 isoform X1 [K13708]
ASAP2 (100411588): arf-GAP with SH3 domain, ANK repeat and PH domain-containing protein 2 isoform X1 [K12488]
ASAP1 (100407033): arf-GAP with SH3 domain, ANK repeat and PH domain-containing protein 1 isoform X2 [K12488]
ASAP3 (100414051): arf-GAP with SH3 domain, ANK repeat and PH domain-containing protein 3 isoform X1 [K12488]
FCGR2B (100412558): low affinity immunoglobulin gamma Fc region receptor II-b isoform X3 [K12560]
INPP5D (100400043): phosphatidylinositol 3,4,5-trisphosphate 5-phosphatase 1 [K03084; EC 3.1.3.86]
INPPL1 (100396447): phosphatidylinositol 3,4,5-trisphosphate 5-phosphatase 2 isoform X1 [K15909; EC 3.1.3.86]
GAB2 (100408076): GRB2-associated-binding protein 2 isoform X1 [K08091]
LAT (100414442): linker for activation of T-cells family member 1 isoform X1 [K07362]
DNM2 (100412229): dynamin-2 isoform X4 [K23484; EC 3.6.5.5]
100392436: myc box-dependent-interacting protein 1-like [K12562]
100407797: myc box-dependent-interacting protein 1 isoform X1 [K12562]
AMPH (100391968): amphiphysin isoform X3 [K12562]
MYO10 (100389861): unconventional myosin-X isoform X2 [K12559]

Compounds on the reference map, across all species:
Calcium cation; Diacylglycerol; Arachidonate; Phosphatidate; D-myo-Inositol 1,4,5-trisphosphate; 1-Phosphatidyl-D-myo-inositol 4,5-bisphosphate; Phosphatidylinositol-3,4,5-trisphosphate; Sphingosine 1-phosphate

The pathway described above: Fc gamma R-mediated phagocytosis - Callithrix jacchus (white-tufted-ear marmoset)
KEGG pathway cjc04666
Class: Organismal Systems > Immune system

Phagocytosis plays an essential role in host-defense mechanisms through the uptake and destruction of infectious pathogens. Specialized cell types including macrophages, neutrophils, and monocytes take part in this process in higher organisms. After opsonization with antibodies (IgG), foreign extracellular materials are recognized by Fc gamma receptors. Cross-linking of Fc gamma receptors initiates a variety of signals mediated by tyrosine phosphorylation of multiple proteins, which lead through the actin cytoskeleton rearrangements and membrane remodeling to the formation of phagosomes. Nascent phagosomes undergo a process of maturation that involves fusion with lysosomes. The acquisition of lysosomal proteases and release of reactive oxygen species are crucial for digestion of engulfed materials in phagosomes.

Related pathways:
Calcium signaling pathway; Lysosome; Endocytosis; Regulation of actin cytoskeleton
